Pathway: Limonene and pinene degradation - Actinomadura welshii
KEGG pathway aws00903
Organism: Actinomadura welshii (Prokaryotes > Bacteria > Actinomycetota > Actinomadura)
Projected from a reference pathway through KEGG orthologs, so not all of it need apply to this organism.
Class: Metabolism > Metabolism of terpenoids and polyketides

Reactions:
Perillyl aldehyde => Perillic acid. Perillyl aldehyde + H2O + NAD+ <=> Perillic acid + NADH + H+ (R06366, EC 1.2.1.3). Catalysed by aldehyde dehydrogenase (NAD+): ACN3XK_06310, ACN3XK_20860, ACN3XK_23010, ACN3XK_39050, ACN3XK_40820, ACN3XK_44790, ACN3XK_45680, ACN3XK_53855, ACN3XK_55240, ACN3XK_61900, ACN3XK_62360, ACN3XK_69610.
Limonene-1,2-epoxide => Limonene-1,2-diol. Limonene-1,2-epoxide + H2O <=> Limonene-1,2-diol (R05784, EC 3.3.2.8). Catalysed by limonene-1,2-epoxide hydrolase: ACN3XK_23575.
(4S)-Limonene-1,2-epoxide => (1R,2R,4S)-Limonene-1,2-diol. (4S)-Limonene-1,2-epoxide + H2O <=> (1R,2R,4S)-Limonene-1,2-diol (R09387, EC 3.3.2.8). Catalysed by limonene-1,2-epoxide hydrolase: ACN3XK_23575.
